Calvin cycle in Aliiruegeria lutimaris

Class: Carbohydrate biosynthesis. Proteins placed by automatic annotation (unreviewed entries).

Member: fructose-bisphosphate aldolase (EC 4.1.2.13). Genes: SAMN04488026_102564 (A0A1G8X645)
  beta-D-fructose 1,6-bisphosphate = D-glyceraldehyde 3-phosphate + dihydroxyacetone phosphate [RHEA:14729]
Other members. Genes: SAMN04488026_102359 (A0A1G8WAH1)
